AGORA2 Gardnerella vaginalis JCP7672: NAD metabolism
Organism: Gardnerella vaginalis JCP7672
9 reactions and 5 genes.
Reactions are grouped by the subsystem they have in other AGORA2 strains.

- ATP + NAD+ -> ADP + H+ + NADP+ in the cytoplasm. NAD Kinase (EC 2.7.1.23), encoded by HMPREF1575_RS00620.
- dTTP + NAD+ -> dTDP + H+ + NADP+ in the cytoplasm. NAD kinase (dTTP) (EC 2.7.1.23), encoded by HMPREF1575_RS00620.
- H2O + Nicotinamide -> Nicotinate + Ammonium in the cytoplasm. nicotinamidase (EC 3.5.1.19), encoded by HMPREF1575_RS03065.
- H+ + Nicotinate + 5-Phospho-alpha-D-ribose 1-diphosphate -> Nicotinate D-ribonucleotide + Diphosphate in the cytoplasm. NAPRTase (EC 2.4.2.11), no gene assigned.
- ATP + H+ + Nicotinate D-ribonucleotide -> Deamino-NAD+ + Diphosphate in the cytoplasm. Nicotinate-Nucleotide Adenylyltransferase (EC 2.7.7.1, 2.7.7.18), encoded by HMPREF1575_RS03680.
- ATP + Deamino-NAD+ + Ammonium -> AMP + H+ + NAD+ + Diphosphate in the cytoplasm. NAD synthase (nh3) (EC 6.3.1.5, 6.3.5.1), encoded by HMPREF1575_RS04805.
- ATP + Deamino-NAD+ + L-glutamine + H2O -> AMP + L-glutamate + H+ + NAD+ + Diphosphate in the cytoplasm. NAD Synthase (Glutamine-Hydrolysing) (EC 6.3.5.1), encoded by HMPREF1575_RS04805.
- 5,6-Dimethylbenzimidazole + Nicotinate D-ribonucleotide -> N1-(5-Phospho-alpha-D-ribosyl)-5,6-dimethylbenzimidazole + H+ + Nicotinate in the cytoplasm. Nicotinate-nucleotide dimethylbenzimidazole phosphoribosyltransferase (EC 2.4.2.21), no gene assigned.
- Hydrogen peroxide + H+ + NADH -> 2 H2O + NAD+ in the cytoplasm. NADH peroxidase, encoded by HMPREF1575_RS06010.

Genes: HMPREF1575_RS00620, HMPREF1575_RS04805, HMPREF1575_RS03065, HMPREF1575_RS03680, HMPREF1575_RS06010